Protein modification > phosphorylation > TKL protein kinase superfamily > G-Lectin protein kinase families
Coffea canephora, MapMan bin assignment (PLAZA 5.0)

Identifier: 18.4.1.24
Parent bin: Protein modification > phosphorylation > TKL protein kinase superfamily
Child terms with annotated genes: Protein modification > phosphorylation > TKL protein kinase superfamily > G-Lectin protein kinase families > protein kinase (SD-1) (33); Protein modification > phosphorylation > TKL protein kinase superfamily > G-Lectin protein kinase families > protein kinase (SD-2) (27)

Protein modification > phosphorylation > TKL protein kinase superfamily > G-Lectin protein kinase families > protein kinase (SD-1) (33):
Cc05_g12860 Cc05_g12890 Cc11_g05120 Cc02_g12010 Cc11_g05110 Cc02_g12030 Cc05_g12870 Cc02_g11990 Cc02_g12080 Cc11_g05150 Cc09_g02710 Cc02_g30890 Cc02_g12020 Cc11_g05160 Cc01_g02940 Cc05_g12960 Cc02_g12000 Cc02_g12060 Cc09_g02670 Cc02_g12130 Cc01_g02950 Cc09_g02660 Cc00_g18440 Cc04_g13490 Cc09_g02700
Cc00_g18470 Cc00_g18460 Cc09_g02680 Cc08_g05260 Cc02_g12090 Cc09_g02650 Cc08_g04420 Cc01_g02930

Protein modification > phosphorylation > TKL protein kinase superfamily > G-Lectin protein kinase families > protein kinase (SD-2) (27):
- Cc06_g16950
- Cc02_g13900
- Cc05_g08950
- Cc11_g05320
- Cc03_g13490
- Cc00_g15910
- Cc02_g02140
- Cc10_g10640
- Cc05_g08960
- Cc11_g05300
- Cc10_g04920
- Cc02_g27490
- Cc01_g00650
- Cc11_g02230
- Cc06_g08900
- Cc04_g08370
- Cc06_g02170
- Cc05_g08980
- Cc08_g00620
- Cc04_g08340
- Cc02_g38260
- Cc03_g12580
- Cc11_g05310
- Cc00_g12500
- Cc05_g08940
- Cc05_g05720
- Cc04_g07480
